# Protein biosynthesis > ribosome biogenesis > large ribosomal subunit (LSU) > LSU proteome > component RPL36a

Organism: Cenchrus purpureus
Source: MapMan bin assignment (PLAZA 5.0)

Genes assigned to this bin (4):
- GWHGAORA047441
- GWHGAORA027215
- GWHGAORA055642
- GWHGAORA008850

Identifier: 17.1.2.1.38
Parent bin: Protein biosynthesis > ribosome biogenesis > large ribosomal subunit (LSU) > LSU proteome
